Glutathione biosynthesis in Gemmobacter lutimaris

Class: Sulfur metabolism. Proteins placed by automatic annotation (unreviewed entries).

Sub-pathway: glutathione from L-cysteine and L-glutamate
Step 2 of 2: glutathione synthase (EC 6.3.2.3). Genes: gshB (D2N39_17495, A0A398BIV1)
  gamma-L-glutamyl-L-cysteine + glycine + ATP = glutathione + ADP + phosphate + H(+) [RHEA:13557]
